EMBL GEMs Actinoplanes globisporus DSM 43857: Murein Biosynthesis
Organism: Actinoplanes globisporus DSM 43857
12 reactions and 10 genes.
The model file names no subsystems; reactions are grouped by the subsystem or pathway that their identifiers have in BiGG, VMH, KEGG or MetaCyc, so a group may be only a fragment of its pathway.

1. N-Acetylneuraminate pyruvate-lyase, EC 2.5.1.56
   N-Acetyl-D-mannosamine + H2O + Phosphoenolpyruvate -> N-Acetylneuraminate + Phosphate  (cytosol)
   Genes: WP_020515851.1

2. Murein D,D-carboxypeptidase (murein5p3p) (periplasm), EC 3.4.16.4
   H2O + Two linked disacharide pentapeptide and tripeptide murein units (uncrosslinked, middle of chain) -> D-Alanine + Two linked disacharide tetrapeptide and tripeptide murein units (uncrosslinked, middle of chain)  (periplasm)
   Genes: WP_020510254.1 or WP_084699329.1

3. Murein polymerizing transglycosylase
   2 Undecaprenyl-diphospho-N-acetylmuramoyl-(N-acetylglucosamine)-L-ala-D-glu-meso-2,6-diaminopimeloyl-D-ala-D-ala [cytosol] -> 2 H+ [cytosol] + 2 Undecaprenyl diphosphate [cytosol] + Two linked disacharide pentapeptide murein units (uncrosslinked, middle of chain) [periplasm]
   Genes: WP_020511158.1 or WP_020513378.1 or WP_020514559.1 or WP_020515214.1 or WP_020516498.1 or (WP_020511158.1 and WP_020511165.1) or (WP_020511165.1 and WP_020516498.1)

4. Murein crosslinking transpeptidase 1A:(A2pm->D-ala) (periplasm)
   Two linked disacharide pentapeptide murein units (uncrosslinked, middle of chain) -> D-Alanine + Two disacharide linked murein units, pentapeptide crosslinked tetrapeptide (A2pm->D-ala) (middle of chain)  (periplasm)
   Genes: WP_020511158.1 or WP_020515214.1 or WP_020516498.1 or WP_026206743.1

5. Murein D,D-carboxypeptidase (murein5px4p) (periplasm), EC 3.4.16.4
   H2O + Two disacharide linked murein units, pentapeptide crosslinked tetrapeptide (A2pm->D-ala) (middle of chain) -> D-Alanine + Two disacharide linked murein units, tetrapeptide corsslinked tetrapeptide (A2pm->D-ala) (middle of chain)  (periplasm)
   Genes: WP_020510254.1 or WP_084699329.1

6. Murein crosslinking transpeptidase 1B:(A2pm->A2pm) (periplasm)
   Two linked disacharide pentapeptide murein units (uncrosslinked, middle of chain) -> D-Alanyl-D-alanine + Two disacharide linked murein units, pentapeptide corsslinked tripeptide (A2pm->A2pm) (middle of chain)  (periplasm)
   Genes: WP_020511158.1 or WP_020515214.1 or WP_020516498.1 or WP_026206743.1

7. Murein L,D-carboxypeptidase (murein5px3p) (periplasm), EC 3.4.17.13
   H2O + Two disacharide linked murein units, pentapeptide corsslinked tripeptide (A2pm->A2pm) (middle of chain) -> D-Alanyl-D-alanine + Two disacharide linked murein units, tripeptide crosslinked tripeptide (A2pm->A2pm) (middle of chain)  (periplasm)

8. Murein D,D-carboxypeptidase (murein5p5p) (periplasm), EC 3.4.16.4
   H2O + Two linked disacharide pentapeptide murein units (uncrosslinked, middle of chain) -> D-Alanine + Two linked disacharide pentapeptide and tetrapeptide murein units (uncrosslinked, middle of chain)  (periplasm)
   Genes: WP_020510254.1 or WP_084699329.1

9. Murein D,D-carboxypeptidase (murein5p4p) (periplasm), EC 3.4.16.4
   H2O + Two linked disacharide pentapeptide and tetrapeptide murein units (uncrosslinked, middle of chain) -> D-Alanine + Two linked disacharide tetrapeptide murein units (uncrosslinked, middle of chain)  (periplasm)
   Genes: WP_020510254.1 or WP_084699329.1

10. Murein polymerizing transglycosylase 2 (three linked units)
   Undecaprenyl-diphospho-N-acetylmuramoyl-(N-acetylglucosamine)-L-ala-D-glu-meso-2,6-diaminopimeloyl-D-ala-D-ala [cytosol] + Two linked disacharide pentapeptide murein units (uncrosslinked, middle of chain) [periplasm] -> H+ [cytosol] + Undecaprenyl diphosphate [cytosol] + Three linked disacharide pentapeptide murein units (uncrosslinked, middle of chain) [periplasm]
   Genes: WP_020511158.1 or WP_020515214.1 or WP_020516498.1 or (WP_020511158.1 and WP_020511165.1) or (WP_020511165.1 and WP_020516498.1)

11. Murein crosslinking transpeptidase 1A:(A2pm->D-ala) (periplasm)
   Three linked disacharide pentapeptide murein units (uncrosslinked, middle of chain) -> 2 D-Alanine + Three disacharide linked murein units (pentapeptide crosslinked tetrapeptide (A2pm->D-ala) tetrapeptide corsslinked tetrapeptide (A2pm->D-ala)) (middle of chain)  (periplasm)
   Genes: WP_020511158.1 or WP_020515214.1 or WP_020516498.1 or WP_026206743.1

12. Murein D,D-carboxypeptidase (murein5px4px4p) (periplasm), EC 3.4.16.4
   H2O + Three disacharide linked murein units (pentapeptide crosslinked tetrapeptide (A2pm->D-ala) tetrapeptide corsslinked tetrapeptide (A2pm->D-ala)) (middle of chain) -> D-Alanine + Three disacharide linked murein units (tetrapeptide crosslinked tetrapeptide (A2pm->D-ala) & tetrapeptide corsslinked tetrapeptide (A2pm->D-ala)) (middle of chain)  (periplasm)
   Genes: WP_020510254.1 or WP_084699329.1

Genes: WP_020515851.1, WP_020511158.1, WP_020515214.1, WP_020516498.1, WP_026206743.1, WP_020510254.1, WP_084699329.1, WP_020513378.1, WP_020514559.1, WP_020511165.1